L-ascorbate biosynthesis via UDP-alpha-D-glucuronate pathway in Dipodomys ordii

Class: Cofactor biosynthesis. Proteins placed by automatic annotation (unreviewed entries).

Sub-pathway: L-ascorbate from UDP-alpha-D-glucuronate
Step 4 of 4: L-gulonolactone oxidase (EC 1.1.3.8). Genes: LOC105991536 (A0A1S3FUE9)
  L-gulono-1,4-lactone + O2 = L-ascorbate + H2O2 + H(+) [RHEA:32363]
